One subsystem of AGORA2 Acaryochloris marina MBIC11017, a genome-scale metabolic model of Acaryochloris marina MBIC11017, version 2.01: 5 reactions and 17 genes.

reaction | equation | compartment | EC | gene rule | PMID
S Propane 1 2 diol dehydratase | (S)-propane-1,2-diol -> H2O + Propanal | cytosol | 4.2.1.28 | - | -
Acetoacetyl Coenzyme A:Acetate Coa-Transferase | Acetoacetate + ATP + CoA -> Acetoacetyl-CoA + AMP + Diphosphate | cytosol | 6.2.1.16 | (Acaryochloris_marina_MBIC11017__.RAST.CDS.1222 or Acaryochloris_marina_MBIC11017__.RAST.CDS.2130 or Acaryochloris_marina_MBIC11017__.RAST.CDS.6631 or Acaryochloris_marina_MBIC11017__.RAST.CDS.2844 or Acaryochloris_marina_MBIC11017__.RAST.CDS.697 or Acaryochloris_marina_MBIC11017__.RAST.CDS.8080 or Acaryochloris_marina_MBIC11017__.RAST.CDS.701 or Acaryochloris_marina_MBIC11017__.RAST.CDS.6637 or Acaryochloris_marina_MBIC11017__.RAST.CDS.6634 or Acaryochloris_marina_MBIC11017__.RAST.CDS.6628 or Acaryochloris_marina_MBIC11017__.RAST.CDS.5568 or Acaryochloris_marina_MBIC11017__.RAST.CDS.6939 or Acaryochloris_marina_MBIC11017__.RAST.CDS.6647 or Acaryochloris_marina_MBIC11017__.RAST.CDS.6633) and unknown gene | -
2-Oxobutanoate formate lyase | 2-Oxobutanoate + CoA -> Formate + Propanoyl-CoA | cytosol | 2.3.1.54 | Acaryochloris_marina_MBIC11017__.RAST.CDS.415 | -
Propionate kinase | ADP + Propanoyl phosphate <-> ATP + Propionate | cytosol | 2.7.2.1 | Acaryochloris_marina_MBIC11017__.RAST.CDS.421 | -
Acetate Coenzyme A Ligase (ADP-Forming) | ATP + CoA + Propionate -> ADP + phosphate + Propanoyl-CoA | cytosol | 6.2.1.13 | unknown gene and Acaryochloris_marina_MBIC11017__.RAST.CDS.2745 | -

Genes: Acaryochloris_marina_MBIC11017__.RAST.CDS.1222, Acaryochloris_marina_MBIC11017__.RAST.CDS.2130, Acaryochloris_marina_MBIC11017__.RAST.CDS.6631, Acaryochloris_marina_MBIC11017__.RAST.CDS.2844, Acaryochloris_marina_MBIC11017__.RAST.CDS.697, Acaryochloris_marina_MBIC11017__.RAST.CDS.8080, Acaryochloris_marina_MBIC11017__.RAST.CDS.701, Acaryochloris_marina_MBIC11017__.RAST.CDS.6637, Acaryochloris_marina_MBIC11017__.RAST.CDS.6634, Acaryochloris_marina_MBIC11017__.RAST.CDS.6628, Acaryochloris_marina_MBIC11017__.RAST.CDS.5568, Acaryochloris_marina_MBIC11017__.RAST.CDS.6939, Acaryochloris_marina_MBIC11017__.RAST.CDS.6647, Acaryochloris_marina_MBIC11017__.RAST.CDS.6633, Acaryochloris_marina_MBIC11017__.RAST.CDS.2745, Acaryochloris_marina_MBIC11017__.RAST.CDS.415, Acaryochloris_marina_MBIC11017__.RAST.CDS.421

Subsystem: Propanoate metabolism